Svopl
Organism: Rattus norvegicus (translated from human by orthology)
Evidence: text mining, prediction, high-throughput screens or automatic expansion of pathway diagrams; not curated as such by hand
Identifier: D4A9T9

Text-mined or predicted regulation:
Transcription factors without a cited paper, each regulates transcription of Svopl: A0A8I5ZMQ8, Foxa1, Gata3, Hnf4a, Prdm14, Tfap2c [PAZAR, DoRothEA confidence D]; Egr1 [HOCOMOCO, PAZAR, DoRothEA confidence C]